# External stimuli response > salinity > gibberellin-abscisic acid signalling pathways crosstalk > ubiquitin protein ligase (XERICO)

Organism: Tarenaya hassleriana
Source: MapMan bin assignment (PLAZA 5.0)

Genes assigned to this bin (5):
- THA.LOC104819029
- THA.LOC104826635
- THA.LOC104815370
- THA.LOC104808832
- THA.LOC104822440

Identifier: 26.6.2.2
Parent bin: External stimuli response > salinity > gibberellin-abscisic acid signalling pathways crosstalk
